A KEGG organism pathway
Organism: Xylophilus sp. GOD-11R (Prokaryotes > Bacteria > Betaproteobacteria > Xylophilus)
The steps and any description are KEGG's general ones. This genome's genes are matched to them by orthology.

Reaction sequence 1:
1) UDP => dUDP. dUDP + Thioredoxin disulfide + H2O <=> Thioredoxin + UDP (R02018, EC 1.17.4.1). Catalysed by ribonucleoside-diphosphate reductase alpha chain: R9X41_18735; ribonucleoside-diphosphate reductase beta chain: R9X41_18740.
2) dUDP <=> dUTP. ATP + dUDP <=> ADP + dUTP (R02331, EC 2.7.4.6). Catalysed by nucleoside-diphosphate kinase: ndk (R9X41_13050).
3) dUTP => dUMP. dUTP + H2O <=> dUMP + Diphosphate (R02100, EC 3.6.1.23). Catalysed by dUTP diphosphatase: dut (R9X41_05965).
4) dUMP => dTMP. dUMP + 5,10-Methylenetetrahydrofolate <=> Dihydrofolate + dTMP (R02101, EC 2.1.1.45). Catalysed by thymidylate synthase: R9X41_04710.
5) dTMP => dTDP. ATP + dTMP <=> ADP + dTDP (R02094, EC 2.7.4.9). Catalysed by dTMP kinase: tmk (R9X41_11560).
6) dTDP <=> dTTP. ATP + dTDP <=> ADP + dTTP (R02093, EC 2.7.4.6). Catalysed by nucleoside-diphosphate kinase: ndk.

Reaction sequence 2:
1) UMP <=> UDP. ATP + UMP <=> ADP + UDP (R00158, EC 2.7.4.22). Catalysed by uridylate kinase: pyrH (R9X41_08590).
2) UDP <=> UTP. ATP + UDP <=> ADP + UTP (R00156, EC 2.7.4.6). Catalysed by nucleoside-diphosphate kinase: ndk.
3) UTP => CTP. ATP + UTP + Ammonia <=> ADP + Orthophosphate + CTP (R00571, EC 6.3.4.2). Catalysed by CTP synthase: R9X41_05955. Alternatively: ATP + UTP + L-Glutamine + H2O <=> ADP + Orthophosphate + CTP + L-Glutamate (R00573, EC 6.3.4.2). Catalysed by CTP synthase: R9X41_05955.
4) CTP <=> CDP. ATP + CDP <=> ADP + CTP (R00570, EC 2.7.4.6). Catalysed by nucleoside-diphosphate kinase: ndk.

Reaction sequence 3:
1) Uracil => (Z)-3-Ureidoacrylate peracid. Uracil + Reduced FMN + Oxygen <=> (Z)-3-Ureidoacrylate peracid + FMN (R09936, EC 1.14.99.46). Catalysed by pyrimidine oxygenase: rutA (R9X41_21355); flavin reductase: rutF (R9X41_21380).
2) (Z)-3-Ureidoacrylate peracid => (Z)-3-Peroxyaminoacrylate. (Z)-3-Ureidoacrylate peracid + H2O <=> (Z)-3-Peroxyaminoacrylate + Carbamate (R09947, EC 3.5.1.110). Catalysed by ureidoacrylate peracid hydrolase: rutB (R9X41_21360).
3) (Z)-3-Peroxyaminoacrylate <=> Aminoacrylate (R09982). Catalysed by aminoacrylate peracid reductase: rutC (R9X41_21365).
4) Aminoacrylate => 3-Oxopropanoate. Aminoacrylate + H2O <=> 3-Oxopropanoate + Ammonia (R09983, EC 3.5.1.-). Catalysed by aminoacrylate hydrolase: rutD (R9X41_21370), R9X41_21700.
5) 3-Oxopropanoate => 3-Hydroxypropanoate. 3-Hydroxypropanoate + NADP+ <=> 3-Oxopropanoate + NADPH + H+ (R09289, EC 1.1.1.-). Catalysed by 3-hydroxypropanoate dehydrogenase: R9X41_21120, R9X41_21375; 3-hydroxy acid dehydrogenase / malonic semialdehyde reductase: R9X41_07065.

Reaction sequence 4:
1) ADP => dADP. dADP + Thioredoxin disulfide + H2O <=> Thioredoxin + ADP (R02017, EC 1.17.4.1). Catalysed by ribonucleoside-diphosphate reductase alpha chain: R9X41_18735; ribonucleoside-diphosphate reductase beta chain: R9X41_18740.
2) dADP => dATP. ATP + dADP <=> ADP + dATP (R01137, EC 2.7.4.6). Catalysed by nucleoside-diphosphate kinase: ndk.
3) New starting compound: GDP => dGDP. dGDP + Thioredoxin disulfide + H2O <=> GDP + Thioredoxin (R02019, EC 1.17.4.1). Catalysed by ribonucleoside-diphosphate reductase alpha chain: R9X41_18735; ribonucleoside-diphosphate reductase beta chain: R9X41_18740.
4) dGDP => dGTP. ATP + dGDP <=> ADP + dGTP (R01857, EC 2.7.4.6). Catalysed by nucleoside-diphosphate kinase: ndk.
5) New starting compound: CDP => dCDP. dCDP + Thioredoxin disulfide + H2O <=> Thioredoxin + CDP (R02024, EC 1.17.4.1). Catalysed by ribonucleoside-diphosphate reductase alpha chain: R9X41_18735; ribonucleoside-diphosphate reductase beta chain: R9X41_18740.
6) dCDP <=> dCTP. ATP + dCDP <=> ADP + dCTP (R02326, EC 2.7.4.6). Catalysed by nucleoside-diphosphate kinase: ndk.
7) New starting compound: UDP => dUDP. Reaction R02018 (R9X41_18735, R9X41_18740), as in step 1 of reaction sequence 1.
8) dUDP <=> dUTP. Reaction R02331 (ndk), as in step 2 of reaction sequence 1.

Reaction sequence 5:
1) L-Glutamine => Carbamoyl phosphate. 2 ATP + L-Glutamine + HCO3- + H2O <=> 2 ADP + Orthophosphate + L-Glutamate + Carbamoyl phosphate (R00575, EC 6.3.5.5). Catalysed by carbamoyl-phosphate synthase large subunit: carB (R9X41_08660); carbamoyl-phosphate synthase small subunit: carA (R9X41_08655).
2) Carbamoyl phosphate => N-Carbamoyl-L-aspartate. Carbamoyl phosphate + L-Aspartate <=> Orthophosphate + N-Carbamoyl-L-aspartate (R01397, EC 2.1.3.2). Catalysed by aspartate carbamoyltransferase catalytic subunit: R9X41_02395.
3) N-Carbamoyl-L-aspartate <=> (S)-Dihydroorotate. (S)-Dihydroorotate + H2O <=> N-Carbamoyl-L-aspartate (R01993, EC 3.5.2.3). Catalysed by dihydroorotase: R9X41_00365, R9X41_02400, pyrC (R9X41_04025).
4) (S)-Dihydroorotate <=> Orotate. (S)-Dihydroorotate + Quinone <=> Orotate + Hydroquinone (R01868, EC 1.3.5.2). Catalysed by dihydroorotate dehydrogenase: R9X41_00385, R9X41_07430. Alternatively: (S)-Dihydroorotate + NAD+ <=> Orotate + H+ + NADH (R01869, EC 1.3.1.14). Catalysed by dihydroorotate dehydrogenase electron transfer subunit: R9X41_21460; dihydroorotate dehydrogenase (NAD+) catalytic subunit: R9X41_21455.
5) Orotate + 5-Phospho-alpha-D-ribose 1-diphosphate <=> Orotidine 5'-phosphate. Orotidine 5'-phosphate + Diphosphate <=> Orotate + 5-Phospho-alpha-D-ribose 1-diphosphate (R01870, EC 2.4.2.10). Catalysed by orotate phosphoribosyltransferase: R9X41_21440, pyrE (R9X41_22215).
6) Orotidine 5'-phosphate => UMP. Orotidine 5'-phosphate <=> UMP + CO2 (R00965, EC 4.1.1.23). Catalysed by orotidine-5'-phosphate decarboxylase: pyrF (R9X41_22795).

Further reactions:
- 3-Ureidopropionate => beta-Alanine. 3-Ureidopropionate + H2O <=> beta-Alanine + CO2 + Ammonia (R00905, EC 3.5.1.6). Catalysed by beta-ureidopropionase / N-carbamoyl-L-amino-acid hydrolase: R9X41_21450, uraD (R9X41_03305), R9X41_13400, R9X41_15930, R9X41_16075.
- (R)-3-Ureidoisobutyrate => (R)-3-Amino-2-methylpropanoate. (R)-3-Ureidoisobutyrate + H2O <=> (R)-3-Amino-2-methylpropanoate + CO2 + Ammonia (R04666, EC 3.5.1.6). Catalysed by beta-ureidopropionase / N-carbamoyl-L-amino-acid hydrolase: R9X41_21450, uraD, R9X41_13400, R9X41_15930, R9X41_16075.
- Uracil => UMP. UMP + Diphosphate <=> Uracil + 5-Phospho-alpha-D-ribose 1-diphosphate (R00966, EC 2.4.2.9). Catalysed by uracil phosphoribosyltransferase: upp (R9X41_13820); pyrimidine operon attenuation protein / uracil phosphoribosyltransferase: pyrR (R9X41_02390).
- UMP => Uridine. UMP + H2O <=> Uridine + Orthophosphate (R00963, EC 3.1.3.5). Catalysed by 5'-nucleotidase: R9X41_04210; 5'/3'-nucleotidase: surE (R9X41_05125).
- Uridine <=> Uracil. Uridine + Orthophosphate <=> Uracil + alpha-D-Ribose 1-phosphate (R01876, EC 2.4.2.2). Catalysed by purine/pyrimidine-nucleoside phosphorylase: R9X41_17825.
- dUMP => dUDP. ATP + dUMP <=> ADP + dUDP (R02098, EC 2.7.4.9). Catalysed by dTMP kinase: tmk.
- dUMP => Deoxyuridine. dUMP + H2O <=> Deoxyuridine + Orthophosphate (R02102, EC 3.1.3.5). Catalysed by 5'-nucleotidase: R9X41_04210; 5'/3'-nucleotidase: surE.
- dTMP => Thymidine. dTMP + H2O <=> Thymidine + Orthophosphate (R01569, EC 3.1.3.5). Catalysed by 5'-nucleotidase: R9X41_04210; 5'/3'-nucleotidase: surE.
- Thymidine <=> Thymine + 2-Deoxy-D-ribose 1-phosphate. Thymidine + Orthophosphate <=> Thymine + 2-Deoxy-D-ribose 1-phosphate (R01570, EC 2.4.2.2). Catalysed by purine/pyrimidine-nucleoside phosphorylase: R9X41_17825.
- dTTP => dTMP. dTTP + H2O <=> dTMP + Diphosphate (R11323, EC 3.6.1.-). Catalysed by nucleoside triphosphate pyrophosphatase: R9X41_13770.
- Ureidoacrylate => Aminoacrylate + Carbamate. Ureidoacrylate + H2O <=> Aminoacrylate + Carbamate (R09980, EC 3.5.1.110). Catalysed by ureidoacrylate peracid hydrolase: rutB.
- UTP => UMP. UTP + H2O <=> UMP + Diphosphate (R00662, EC 3.6.1.-). Catalysed by nucleoside triphosphate pyrophosphatase: R9X41_13770; UTP pyrophosphatase: R9X41_03490.
- CTP => CMP. CTP + H2O <=> CMP + Diphosphate (R00515, EC 3.6.1.-). Catalysed by nucleoside triphosphate pyrophosphatase: R9X41_13770.
- Cytosine => Uracil. Cytosine + H2O <=> Uracil + Ammonia (R00974, EC 3.5.4.1). Catalysed by cytosine/creatinine deaminase: R9X41_13850, R9X41_19295.
- Cytosine <=> Cytidine. Cytidine + Orthophosphate <=> Cytosine + alpha-D-Ribose 1-phosphate (R02296, EC 2.4.2.2). Catalysed by purine/pyrimidine-nucleoside phosphorylase: R9X41_17825.
- CMP => Cytidine. CMP + H2O <=> Cytidine + Orthophosphate (R00511, EC 3.1.3.5). Catalysed by 5'-nucleotidase: R9X41_04210; 5'/3'-nucleotidase: surE.
- dCMP => Deoxycytidine. dCMP + H2O <=> Deoxycytidine + Orthophosphate (R01664, EC 3.1.3.5). Catalysed by 5'-nucleotidase: R9X41_04210; 5'/3'-nucleotidase: surE.
- 2'-Deoxy-5-hydroxymethylcytidine-5'-diphosphate => 2'-Deoxy-5-hydroxymethylcytidine-5'-triphosphate. 2'-Deoxy-5-hydroxymethylcytidine-5'-diphosphate + ATP <=> 2'-Deoxy-5-hydroxymethylcytidine-5'-triphosphate + ADP (R00139, EC 2.7.4.6). Catalysed by nucleoside-diphosphate kinase: ndk.
- dCTP => dUTP. dCTP + H2O <=> dUTP + Ammonia (R02325, EC 3.5.4.13). Catalysed by dCTP deaminase: dcd (R9X41_18100).
- 5-Methylcytosine => Thymine. 5-Methylcytosine + H2O <=> Thymine + Ammonia (R01411, EC 3.5.4.1). Catalysed by cytosine/creatinine deaminase: R9X41_13850, R9X41_19295.
- 3'-UMP => Uridine. 3'-UMP + H2O <=> Uridine + Orthophosphate (R01877, EC 3.1.3.6). Catalysed by 5'/3'-nucleotidase: surE.
- 3'-CMP => Cytidine. 3'-CMP + H2O <=> Cytidine + Orthophosphate (R02370, EC 3.1.3.6). Catalysed by 5'/3'-nucleotidase: surE.

Name of this pathway: Pyrimidine metabolism - Xylophilus sp. GOD-11R
KEGG pathway xyg00240
Class: Metabolism > Nucleotide metabolism

Modules complete in this genome:
- Pyrimidine ribonucleotide biosynthesis, UMP => UDP/UTP,CDP/CTP (M00052)
- Deoxyribonucleotide biosynthesis, ADP/GDP/CDP/UDP => dATP/dGTP/dCTP/dUTP (M00053)
- Pyrimidine deoxyribonucleotide biosynthesis, UDP => dTTP (M00938)
- Pyrimidine degradation, uracil => 3-hydroxypropanoate (M00939)
